Siroheme biosynthesis in Sphingobium chungbukense

Class: Porphyrin-containing compound metabolism. Proteins placed by automatic annotation (unreviewed entries).

Sub-pathway: sirohydrochlorin from precorrin-2
Step 1 of 1: precorrin-2 dehydrogenase (EC 1.3.1.76). Genes: YP76_01350 (A0A0M3AXR1)
  precorrin-2 + NAD(+) = sirohydrochlorin + NADH + 2 H(+) [RHEA:15613]

Not placed at a step:
Other members. Genes: YP76_21500 (A0A0M3AIW7), YP76_01280 (A0A0M3AU00)
